A KEGG organism pathway
Organism: Leifsonia xyli subsp. xyli CTCB07 (Prokaryotes > Bacteria > Actinomycetota > Leifsonia)
Derived from the reference map by orthology, which does not show that the pathway is active here.

Genes:
- rpoB (Lxx20640): DNA-directed RNA polymerase, beta subunit [K03043; EC 2.7.7.6]
- rpoC (Lxx20630): DNA-directed RNA polymerase, beta subunit [K03046; EC 2.7.7.6]
- rpoA (Lxx20080): DNA-directed RNA polymerase, alpha subunit [K03040; EC 2.7.7.6]
- rpoZ (Lxx11130): DNA-directed RNA polymerase, omega subunit [K03060; EC 2.7.7.6]

Name of this pathway: RNA polymerase - Leifsonia xyli subsp. xyli CTCB07
KEGG pathway lxx03020
Class: Genetic Information Processing > Transcription
